Organism: Chlamydomonas reinhardtii
Source: MapMan bin assignment (MapMan 3, JGI v5.5)

Subgroup 1 (1):
- CHLRE_05g237450v5 (uncharacterized protein)

MapMan bin: protein > synthesis > ribosomal protein > prokaryotic > chloroplast > 30S subunit > S30A;protein > synthesis > ribosomal protein
Parent bin: protein > synthesis > ribosomal protein > prokaryotic > chloroplast > 30S subunit > S30A;protein > synthesis
Child terms with annotated genes: protein > synthesis > ribosomal protein > prokaryotic > chloroplast > 30S subunit > S30A;protein > synthesis > ribosomal protein > prokaryotic (1)
